Organism: Agrobacterium tumefaciens str. B6. Proteins placed by automatic annotation (unreviewed entries).

Sub-pathway: UDP from UMP (UMPK route)
Step 1 of 1: UMP kinase (EC 2.7.4.22). Genes: pyrH (AGR4A_Cc110018, A0A822UV68)
  UMP + ATP = UDP + ADP [RHEA:24400]

Sub-pathway: CTP from UDP
Step 2 of 2: CTP synthase (glutamine hydrolyzing) (EC 6.3.4.2). Genes: pyrG (AGR4A_Cc170034, A0A822UXR0)
  UTP + L-glutamine + ATP + H2O = CTP + L-glutamate + ADP + phosphate + 2 H(+) [RHEA:26426]
  L-glutamine + H2O = L-glutamate + NH4(+) [RHEA:15889]
  UTP + NH4(+) + ATP = CTP + ADP + phosphate + 2 H(+) [RHEA:16597]

Pathway: CTP biosynthesis via de novo pathway (pyrimidine metabolism) in Agrobacterium tumefaciens str. B6.
